ADP-L-glycero-beta-D-manno-heptose biosynthesis in Helicobacter mustelae 12198

Class: Nucleotide-sugar biosynthesis. Proteins placed by automatic annotation (unreviewed entries).

Sub-pathway: ADP-L-glycero-beta-D-manno-heptose from D-glycero-beta-D-manno-heptose 7-phosphate
Step 1 of 4: D-glycero-beta-D-manno-heptose-7-phosphate kinase (EC 2.7.1.167); D-glycero-beta-D-manno-heptose 1-phosphate adenylyltransferase (EC 2.7.7.70). Genes: waaE (HMU08940, D3UI28)
  D-glycero-beta-D-manno-heptose 7-phosphate + ATP = D-glycero-beta-D-manno-heptose 1,7-bisphosphate + ADP + H(+) [RHEA:27473]
  D-glycero-beta-D-manno-heptose 1-phosphate + ATP + H(+) = ADP-D-glycero-beta-D-manno-heptose + diphosphate [RHEA:27465]
